wogonin metabolism

Organism: Zea mays NC350
Source: MaizeGDB_E2P2_NC350 E2P2 pathway table (computationally predicted pathway/genome database)

Reactions in order:
1. UDP-α-D-glucuronate + wogonin => UDP + wogonin 7-O-β-D-glucuronate + H+ (EC 2.4.1.253; RXN-14060)
   enzyme: baicalein 7-O-glucuronosyltransferase, encoded by Zm00036ab007420, Zm00036ab129760, Zm00036ab150240, Zm00036ab191620, Zm00036ab266150, Zm00036ab275500, Zm00036ab276430, Zm00036ab342750, Zm00036ab423830
   follows step 2
2. wogonin 7-O-β-D-glucuronate + H2O => wogonin + D-glucopyranuronate (EC 3.2.1.167; RXN-14062)
   no enzyme is linked to this step in the database
3. wogonin + UDP-α-D-glucose => wogonin 7-O-β-D-glucoside + UDP + H+ (EC 2.4.1; RXN-14239)
   no enzyme is linked to this step in the database

Genes (9): Zm00036ab007420, Zm00036ab129760, Zm00036ab150240, Zm00036ab191620, Zm00036ab266150, Zm00036ab275500, Zm00036ab276430, Zm00036ab342750, Zm00036ab423830

Identifier: PWY-7213
Pathway class: Flavone Biosynthesis
Evidence in the reference record: computational

Summary (from the reference record of this pathway):
Scutellaria baicalensis (Baikal skullcap), a species of the Lamiacea family, belongs to the 50 most important medicinal herbs used in traditional Chinese medicine. Especially the roots of this plant are rich on flavones which are characteristic tracer compounds in Scutellaria plants. The flavone aglycones and glucuronide baicalin, baicalein (see baicalein metabolism), wogonin 7-O-β-D-glucuronate and wogonin are the most extensively studied flavones from Scutellaria and have shown interesting pharmacological properties [PMID 20708926]. Wogonin has been shown its antitumor properties by inducing apoptosis in malignant cells [PMID 23371323], inhibits the hydrogen peroxide induced vascular permeability which may have therapeutic potential for treating breast cancer [PMID 23246481], showed neuro-protective properties in human neural stem cells [PMID 23063682] and has been successfully tested as agent against ocular diseases [PMID 22928823]. The metabolism of wogonin comprises 7-O-glucurosylation [PMID 10724177], deglucuronidation, [PMID 8593473], [PMID 10858442] and 7-O-glucosylation [PMID 10872235] reactions. In contrary to baicalein the 8-methylated flavone wogonin is not an accepted substrate for cell wall peroxidases and therefore not involved in the detoxification of hydrogen peroxide (see baicalein degradation (hydrogen peroxide detoxification)).
